A KEGG organism pathway
Organism: Proteus vulgaris (Prokaryotes > Bacteria > Enterobacteria > Proteus)
Projected from a reference pathway through KEGG orthologs, so not all of it need apply to this organism.

Genes:
- CRN77_07265: outer membrane channel protein TolC [K12340]
- CRN77_13025: transporter [K12340]
- CRN77_06150: EscF/YscF/HrpA family type III secretion system needle major subunit [K03221]
- CRN77_06175: EscV/YscV/HrcV family type III secretion system export apparatus protein [K03230]
- CRN77_06200: type III secretion protein [K03225]
- CRN77_17855: prepilin peptidase [K02464; EC 3.4.23.43, 2.1.1.-]
- secD (CRN77_00835): protein translocase subunit SecD [K03072]
- secF (CRN77_00830): protein translocase subunit SecF [K03074]
- CRN77_05630: preprotein translocase subunit SecE [K03073]
- CRN77_02595: preprotein translocase subunit SecG [K03075]
- CRN77_03290: preprotein translocase subunit SecY [K03076]
- CRN77_00840: preprotein translocase subunit YajC [K03210]
- CRN77_04070: membrane protein insertase YidC [K03217]
- CRN77_08790: preprotein translocase subunit SecA [K03070; EC 7.4.2.8]
- CRN77_08785: secA regulator SecM [K13301]
- CRN77_01750: signal recognition particle-docking protein FtsY [K03110]
- CRN77_03790: protein-export chaperone SecB [K03071]
- CRN77_17635: signal recognition particle protein [K03106; EC 3.6.5.4]
- CRN77_02100: twin-arginine translocase TatA/TatE family subunit [K03116]
- CRN77_02095: twin-arginine translocase subunit TatB [K03117]
- tatC (CRN77_02090): twin-arginine translocase subunit TatC [K03118]
- CRN77_08800: hemolysin activation protein [K11017]
- CRN77_08795: hemolysin [K11016]
- CRN77_08350: type VI secretion system tip protein VgrG [K11904]
- CRN77_08360: type VI secretion system tube protein Hcp [K11903]
- CRN77_08285: type VI secretion system lipoprotein TssJ [K11906]
- CRN77_08305: type VI secretion protein VasK [K11891]
- CRN77_08370: type VI secretion system protein ImpK [K11892]
- clpV (CRN77_08355): type VI secretion system ATPase TssH [K11907]
- CRN77_04910: serine/threonine protein kinase [K11912; EC 2.7.11.1]

Compounds on the reference map, across all species:
ATP

Name of this pathway: Bacterial secretion system - Proteus vulgaris
KEGG pathway pvg03070
Class: Environmental Information Processing > Membrane transport

Gram-negative bacteria secrete a wide range of proteins whose functions include biogenesis of organelles, such as pilli and flagella, nutrient acquisition, virulence, and efflux of drugs and other toxins. Six distinct secretion systems have been shown to mediate protein export through the inner and outer membranes of Gram-negative bacteria. These pathways are highly conserved throughout the Gram-negative bacterial species. In Gram-positive bacteria, secreted proteins are commonly translocated across the single membrane by the Sec pathway or the two-arginine (Tat) pathway.
